Wybutosine-tRNA(Phe) biosynthesis in Columbina picui

Class: tRNA modification. Proteins placed by automatic annotation (unreviewed entries).

Member: tRNA(Phe) 7-[(3-amino-3-carboxypropyl)-4-demethylwyosine(37)-N(4)]-methyltransferase (EC 2.1.1.282). Genes: Tyw3 (COLPIC_R12068, A0A7K4SAR3)
  4-demethyl-7-[(3S)-3-amino-3-carboxypropyl]wyosine(37) in tRNA(Phe) + S-adenosyl-L-methionine = 7-[(3S)-3-amino-3-carboxypropyl]wyosine(37) in tRNA(Phe) + S-adenosyl-L-homocysteine + H(+) [RHEA:36635]
Member: tRNA(Phe) [7-(3-amino-3-carboxypropyl)wyosine(37)-O]-methyltransferase (EC 2.1.1.290); tRNA(Phe) {7-[3-amino-3-(methoxycarbonyl)propyl]wyosine(37)-N}-methoxycarbonyltransferase (EC 2.3.1.231). Genes: Lcmt2 (COLPIC_R04071, A0A7K4SBI9)
  7-[(3S)-3-amino-3-carboxypropyl]wyosine(37) in tRNA(Phe) + S-adenosyl-L-methionine = 7-[(3S)-(3-amino-3-methoxycarbonyl)propyl]wyosine(37) in tRNA(Phe) + S-adenosyl-L-homocysteine [RHEA:36903]
  7-[(3S)-(3-amino-3-methoxycarbonyl)propyl]wyosine(37) in tRNA(Phe) + S-adenosyl-L-methionine + CO2 = wybutosine(37) in tRNA(Phe) + S-adenosyl-L-homocysteine + 2 H(+) [RHEA:37119]
